Pathway: RNA degradation - Sedimentisphaera salicampi
KEGG pathway pbp03018
Organism: Sedimentisphaera salicampi (Prokaryotes > Bacteria > Planctomycetota > Sedimentisphaera)
Derived from the reference map by orthology, which does not show that the pathway is active here.
Class: Genetic Information Processing > Folding, sorting and degradation

Genes:
  rne (STSP1_00853): Ribonuclease E [K08300; EC 3.1.26.12]
  eno (STSP1_00411): Enolase [K01689; EC 4.2.1.11]
  pnp (STSP1_02157): Polyribonucleotide nucleotidyltransferase [K00962; EC 2.7.7.8]
  rnr (STSP1_01786): Ribonuclease R [K12573; EC 3.1.13.1]
  rho (STSP1_02216): Transcription termination factor Rho [K03628]
  rny (STSP1_01172): Ribonuclease Y [K18682; EC 3.1.-.-]
  pfkA1 (STSP1_00339): 6-phosphofructokinase 1 [K00850; EC 2.7.1.11]
  dnaK (STSP1_00715): Heat shock protein 70 [K04043]
  groL_1 (STSP1_01933): Stress protein H5 [K04077; EC 5.6.1.7]
  STSP1_01935: 60 kDa chaperonin [K04077; EC 5.6.1.7]
  groL_3 (STSP1_02289): Stress protein H5 [K04077; EC 5.6.1.7]
  ppk (STSP1_01244): Polyphosphate kinase [K00937; EC 2.7.4.1]
  cca (STSP1_02166): CCA-adding enzyme [K00970; EC 2.7.7.19]
